PH01003928G0080 targets (part 3 of 3)
Phyllostachys heterocycla, PlantRegMap

Method: promoter scan with the factor's binding motif, no further support

Genes with the motif in their promoter, continued:
PH01000341G0890, PH01001806G0160, PH01008005G0010, PH01003058G0170, PH01000725G0500, PH01001247G0380, PH01002147G0180, PH01000191G1290, PH01002544G0190, PH01000724G0300, PH01000407G0960, PH01000514G0760, PH01008425G0010, PH01000047G1580, PH01000804G0400, PH01000035G0280, PH01000463G0810, PH01000634G0370, PH01000716G0020, PH01002517G0190, PH01001037G0390, PH01001271G0480, PH01000897G0080, PH01000501G0350, PH01000436G0400,
PH01006702G0080, PH01002584G0270, PH01000566G0860, PH01000947G0360, PH01000166G1260, PH01072491G0010, PH01001098G0250, PH01001018G0370, PH01001610G0110, PH01000781G0250, PH01001537G0340, PH01000127G1210, PH01047573G0010, PH01001491G0200, PH01000182G0560, PH01000170G0490, PH01005439G0040, PH01005477G0050, PH01002508G0120, PH01003526G0130, PH01001279G0250, PH01000875G0640, PH01000682G0540, PH01001154G0250, PH01000751G0380,
PH01000122G0060, PH01001722G0290, PH01005948G0070, PH01152362G0010, PH01163386G0010, PH01001744G0150, PH01004637G0120, PH01000055G1560, PH01276401G0010, PH01000114G0040, PH01001232G0250, PH01014988G0010, PH01000537G0710, PH01001294G0180, PH01000418G0440, PH01001828G0100, PH01002008G0020, PH01000866G0120, PH01002305G0140, PH01000915G0510, PH01003786G0150, PH01000260G0620, PH01000299G0440, PH01002367G0060, PH01002711G0110,
PH01000238G0180, PH01002003G0190, PH01001052G0380, PH01002212G0160, PH01000025G0810, PH01000026G0180, PH01000729G0350, PH01000698G0140, PH01002281G0150, PH01000236G0850, PH01000042G0970, PH01001056G0180, PH01172756G0010, PH01000627G0650, PH01000642G0240, PH01004961G0060, PH01002375G0240, PH01003760G0060, PH01000735G0620, PH01000797G0560, PH01004270G0150, PH01000022G0840, PH01000802G0220, PH01001411G0300, PH01000356G0620,
PH01000021G0780, PH01001197G0550, PH01000697G0530, PH01000674G0520, PH01003838G0010, PH01000409G0970, PH01000225G0190, PH01000310G0870, PH01000246G0230, PH01001757G0270, PH01001961G0060, PH01004969G0060, PH01001914G0370, PH01004489G0050, PH01002526G0340, PH01000670G0130, PH01006328G0050, PH01024134G0010, PH01000018G0160, PH01001563G0310, PH01001748G0240, PH01000198G0020, PH01001462G0130, PH01000769G0600, PH01000159G0330,
PH01004255G0200, PH01000558G0410, PH01004769G0010, PH01002003G0270, PH01000026G1350, PH01000890G0760, PH01000038G0560, PH01005411G0070, PH01000529G0260, PH01003436G0100, PH01002317G0050, PH01000672G0550, PH01178334G0010, PH01000181G0680, PH01013335G0010, PH01000666G0700, PH01001513G0120, PH01001054G0640, PH01000395G0680, PH01001184G0580, PH01000445G0850, PH01000309G0180, PH01003820G0150, PH01001379G0400, PH01003282G0180,
PH01000382G0290, PH01000011G1610, PH01000571G0460, PH01000054G2220, PH01001366G0490, PH01001168G0540, PH01002853G0100, PH01000513G0510, PH01001675G0140, PH01000178G0310, PH01000604G0250, PH01002082G0040, PH01000000G7050, PH01001619G0110, PH01001737G0070, PH01004552G0110, PH01000077G0790, PH01000070G0530, PH01190367G0010, PH01007744G0010, PH01001232G0320, PH01000128G1190, PH01002740G0380, PH01000570G0010, PH01000662G0460,
PH01001855G0080, PH01022811G0010, PH01004865G0070, PH01000644G0700, PH01001289G0520, PH01003623G0100, PH01000134G1300, PH01001705G0320, PH01002057G0150, PH01002460G0150, PH01000086G1530, PH01262640G0010, PH01128678G0010, PH01001098G0440, PH01000162G1160, PH01000632G0280, PH01002050G0070, PH01000365G0590, PH01000240G0370, PH01003383G0040, PH01000968G0200, PH01000551G0800, PH01002394G0170, PH01003695G0320, PH01052673G0010,
PH01157768G0010, PH01001584G0340, PH01155481G0010, PH01002157G0270, PH01001940G0100, PH01182972G0010, PH01000145G0920, PH01000368G0660, PH01006257G0010, PH01001579G0460, PH01000548G0300, PH01001519G0090, PH01134604G0010, PH01001508G0060, PH01002825G0080, PH01000053G2220, PH01002698G0140, PH01000266G1060, PH01002324G0270, PH01001519G0150, PH01000002G2620, PH01003281G0080, PH01000432G0840, PH01000622G0600, PH01000988G0370,
PH01000469G0440, PH01000614G0220, PH01005562G0100, PH01003817G0170, PH01189898G0010, PH01003475G0190, PH01000540G0240, PH01000818G0220, PH01001299G0200, PH01000135G1480, PH01000329G1010, PH01000159G0670, PH01000356G1050, PH01000209G0380, PH01000781G0620, PH01002295G0060, PH01003376G0110, PH01001055G0540, PH01000960G0430, PH01000357G0710, PH01000000G0960, PH01000361G0860, PH01000193G0960, PH01000576G0170, PH01003763G0110,
PH01001452G0130, PH01000324G0670, PH01001162G0350, PH01000567G0350, PH01000114G0300, PH01002336G0270, PH01250825G0010, PH01002656G0030, PH01000016G0570, PH01001391G0160, PH01002416G0140, PH01001071G0280, PH01001235G0120, PH01000089G0650, PH01000649G0680, PH01006192G0010, PH01000146G0540, PH01000209G0210, PH01000886G0030, PH01000111G1390, PH01000078G1590, PH01000004G0480, PH01000157G1340, PH01001671G0130, PH01002166G0130,
PH01000091G1160, PH01001737G0120, PH01000603G0710, PH01003277G0010, PH01000012G1060, PH01000348G0200, PH01004295G0090, PH01000619G0010, PH01001558G0210, PH01000177G0530, PH01004628G0080, PH01000004G1720, PH01000661G0770, PH01000077G1300, PH01000188G0390, PH01006528G0020, PH01000376G0290, PH01000437G0630, PH01000907G0490, PH01002245G0180, PH01002421G0060, PH01000003G0310, PH01000407G0790, PH01000423G0870, PH01001834G0310,
PH01000030G1780, PH01000817G0500, PH01007367G0050, PH01000957G0060, PH01000120G0050, PH01002329G0250, PH01001907G0110, PH01001202G0260, PH01001543G0120, PH01001052G0340, PH01003036G0080, PH01001876G0270, PH01000935G0770, PH01000783G0660, PH01000352G0720, PH01000753G0230, PH01003332G0210, PH01000694G0020, PH01000233G0920, PH01002227G0070, PH01001239G0580, PH01000437G0690, PH01000490G0420, PH01000110G1100, PH01000900G0580,
PH01000231G0750, PH01002666G0270, PH01000323G0500, PH01000999G0490, PH01000222G1200, PH01000305G0300, PH01000601G0610, PH01000501G0660, PH01005691G0070, PH01000955G0570, PH01016294G0010, PH01000932G0720, PH01002647G0160, PH01000070G1470, PH01000048G0660, PH01001113G0210, PH01002520G0130, PH01000435G0990, PH01086369G0010, PH01002540G0120, PH01042202G0010, PH01001543G0160, PH01001672G0340, PH01001177G0600, PH01002204G0210,
PH01000001G1290, PH01000512G0460, PH01001162G0250, PH01000210G0760, PH01000306G0760, PH01000788G0590, PH01000511G0680, PH01000521G0120, PH01000246G0470, PH01000083G1380, PH01003401G0160, PH01001038G0480, PH01000247G0680, PH01002417G0210, PH01001137G0460, PH01019809G0010, PH01000211G0670, PH01000233G1040, PH01001053G0370, PH01000495G0210, PH01004403G0020, PH01003645G0140, PH01001683G0230, PH01000212G0180, PH01001160G0450,
PH01002043G0050, PH01000081G1640, PH01005012G0050, PH01000680G0730, PH01215887G0010, PH01002609G0030, PH01000033G0840, PH01000379G0980, PH01003619G0110, PH01035429G0010, PH01013008G0010, PH01000978G0660, PH01000081G0970, PH01081832G0010, PH01000370G0460, PH01001281G0070, PH01000001G0800, PH01000045G0150, PH01001481G0030, PH01000044G1560, PH01000083G1160, PH01000317G1200, PH01001083G0060, PH01001032G0100, PH01002783G0220,
PH01000166G0880, PH01000340G1150, PH01000109G0800, PH01001235G0140, PH01000905G0290, PH01000068G1610, PH01002909G0090, PH01000143G0390, PH01000025G2120, PH01000603G0830, PH01003456G0050, PH01000887G0040, PH01000005G1220, PH01000293G0420, PH01001902G0290, PH01000606G0130, PH01001006G0590, PH01002057G0300, PH01000142G0190, PH01004389G0090, PH01005567G0040, PH01000157G0610, PH01002410G0070, PH01159726G0010, PH01003368G0120,
PH01004013G0070, PH01003049G0180, PH01002296G0060, PH01000005G0680, PH01173523G0010, PH01001693G0170, PH01252161G0010, PH01002828G0290, PH01000049G2290, PH01001393G0480, PH01002442G0050, PH01000716G0080, PH01001398G0270, PH01000001G2590, PH01000238G0530, PH01002950G0150, PH01000949G0510, PH01000823G0810, PH01004972G0050, PH01000818G0140, PH01000897G0190, PH01000427G0010, PH01004255G0160, PH01001042G0390, PH01002425G0240,
PH01004024G0040, PH01000117G0420, PH01000438G0770, PH01000009G1900, PH01000121G1350, PH01089721G0010, PH01000350G1030, PH01000083G0260, PH01001076G0530, PH01000581G0290, PH01000138G1190, PH01002566G0180, PH01001281G0400, PH01001007G0480, PH01001340G0420, PH01000293G0490, PH01002361G0050, PH01000654G0080, PH01000074G1000, PH01003213G0200, PH01000810G0580, PH01004574G0080, PH01000352G0100, PH01000235G0970, PH01000000G6020,
PH01002316G0320, PH01000796G0220, PH01000639G0480, PH01003580G0100, PH01000977G0140, PH01000603G0840, PH01000014G0210, PH01005522G0100, PH01087750G0010, PH01000520G0460, PH01000491G0110, PH01001459G0310, PH01000809G0020, PH01000746G0310, PH01000256G0260, PH01001086G0140, PH01000768G0310, PH01003549G0160, PH01008517G0020, PH01000857G0540, PH01001917G0180, PH01000159G0050, PH01003742G0160, PH01005177G0120, PH01000036G1110,
PH01000278G0240, PH01005896G0050, PH01001074G0410, PH01000613G0500, PH01000513G0120, PH01003106G0080, PH01003432G0190, PH01002285G0270, PH01000304G0290, PH01000026G0570, PH01001544G0200, PH01001269G0190, PH01001083G0270, PH01000037G2010, PH01000268G0910, PH01001342G0420, PH01000115G1430, PH01001445G0350, PH01001138G0210, PH01001094G0480, PH01001650G0330, PH01000004G0400, PH01001291G0360, PH01000407G0070, PH01001025G0470,
PH01000026G0680, PH01000789G0150, PH01003007G0250, PH01000617G0920, PH01000762G0560, PH01000278G0810, PH01040671G0010, PH01000957G0560, PH01006045G0050, PH01001672G0220, PH01001814G0070, PH01000040G0490, PH01001056G0530, PH01000376G0170, PH01001169G0670, PH01001255G0360, PH01000320G0570, PH01000779G0210, PH01005436G0030, PH01000542G0710, PH01001773G0040, PH01084156G0010, PH01002091G0300, PH01000055G1140, PH01002687G0220,
PH01000145G0830, PH01000046G0140, PH01000502G0110, PH01001038G0550, PH01000114G1290, PH01000503G0980, PH01003655G0030, PH01000029G0500, PH01003670G0030, PH01000860G0470, PH01000823G0440, PH01000417G1000, PH01002449G0320, PH01000183G1100, PH01001538G0330, PH01000244G0650, PH01098998G0010, PH01000898G0650, PH01000254G0360, PH01004248G0080, PH01000316G0340, PH01000748G0450, PH01001673G0110, PH01000239G1090, PH01000609G0060,
PH01002328G0120, PH01000460G0740, PH01000666G0920, PH01003247G0010, PH01097250G0010, PH01000049G0320, PH01003875G0030, PH01000173G0660, PH01000007G0730, PH01001328G0610, PH01002409G0320, PH01001810G0230, PH01000243G0760, PH01002143G0220, PH01001075G0390, PH01000268G0950, PH01000385G0220, PH01000445G0760, PH01002188G0190, PH01001743G0120, PH01000621G0080, PH01001261G0140, PH01000620G0190, PH01000708G0150, PH01000044G1710,
PH01002205G0140, PH01001262G0080, PH01000835G0100, PH01000362G1120, PH01000985G0370, PH01001984G0080, PH01001592G0110, PH01000795G0340, PH01003507G0140, PH01005306G0050, PH01002353G0030, PH01010110G0010, PH01000154G0800, PH01033497G0010, PH01000110G1240, PH01001399G0010, PH01000046G0980, PH01002343G0320, PH01003687G0110, PH01000972G0320, PH01002374G0100, PH01000930G0400, PH01001506G0150, PH01002167G0230, PH01005962G0040,
PH01000144G1400, PH01000094G1490, PH01000002G3270, PH01004776G0080, PH01000868G0500, PH01001295G0420, PH01002824G0050, PH01005391G0020, PH01002103G0280, PH01000402G0340, PH01000020G1730, PH01001235G0160, PH01001521G0430, PH01000526G0430, PH01001523G0230, PH01002825G0140, PH01001686G0510, PH01003179G0180, PH01001578G0280, PH01001743G0130, PH01000300G1270, PH01001857G0050, PH01001608G0180, PH01004659G0050, PH01001420G0130,
PH01000679G0060, PH01000213G0210, PH01000097G0110, PH01001363G0080, PH01000437G0910, PH01001208G0480, PH01023678G0010, PH01004056G0040, PH01000213G0590, PH01002461G0290, PH01000056G1500, PH01003854G0170, PH01000810G0630, PH01000583G0620, PH01002557G0050, PH01000352G1030, PH01001870G0370, PH01001729G0300, PH01000130G1610, PH01001798G0090, PH01001042G0430, PH01001883G0240, PH01002394G0080, PH01004822G0050, PH01002841G0120,
PH01001281G0320, PH01002064G0150, PH01001195G0440, PH01169841G0010, PH01001294G0510, PH01002050G0200, PH01004293G0020, PH01003273G0180, PH01000968G0110, PH01000122G0750, PH01000945G0280, PH01000027G2330, PH01004063G0060, PH01002850G0030, PH01001333G0220, PH01000701G0250, PH01147058G0010, PH01001050G0360, PH01000548G0610, PH01001398G0360, PH01001026G0720, PH01000745G0660, PH01000060G1580, PH01000001G1960, PH01000077G1000,
PH01000237G1150, PH01003363G0150, PH01000098G0880, PH01004030G0090, PH01002335G0050, PH01000157G1470, PH01000042G1480, PH01000220G0050, PH01000893G0390, PH01000607G0650, PH01000064G1590, PH01000811G0300, PH01000207G0700, PH01000054G1230, PH01000289G0740, PH01000737G0540, PH01001142G0170, PH01001918G0350, PH01000705G0730, PH01003163G0160, PH01002268G0180, PH01001522G0110, PH01004090G0110, PH01001092G0280, PH01003018G0200,
PH01002566G0240, PH01000788G0270, PH01000053G1080, PH01000328G0460, PH01000003G1900, PH01002396G0040, PH01002083G0220, PH01000043G0500, PH01003525G0130, PH01000289G1080, PH01002380G0030, PH01001775G0220, PH01000038G0930, PH01001206G0420, PH01000661G0840, PH01001463G0130, PH01000337G0250, PH01002980G0190, PH01000093G0680, PH01003451G0240, PH01000008G2240, PH01000121G0990, PH01000404G0140, PH01000653G0090, PH01000095G0600,
PH01000705G0540, PH01002103G0190, PH01009771G0010, PH01002050G0280, PH01000086G1230, PH01000622G0630, PH01000021G1440, PH01000234G0510, PH01000013G2540, PH01003494G0140, PH01000184G0930, PH01000246G0580, PH01000000G6460, PH01000044G0720, PH01003832G0080, PH01000262G0810, PH01000751G0100, PH01002004G0180, PH01000017G1950, PH01000064G2190, PH01000575G0040, PH01000657G0120, PH01000319G0220, PH01000770G0710, PH01000252G0260,
PH01000720G0310, PH01001773G0140, PH01001443G0400, PH01001066G0400, PH01000986G0420, PH01000106G1290, PH01000045G0540, PH01001453G0310, PH01006594G0080, PH01001360G0070, PH01002840G0240, PH01000316G0270, PH01000772G0330, PH01000026G0870, PH01203102G0010, PH01004130G0180, PH01000775G0830, PH01002039G0060, PH01001455G0070, PH01000690G0740, PH01003849G0100, PH01000104G0710, PH01000047G1080, PH01002699G0120, PH01003057G0080,
PH01005374G0050, PH01000283G0810, PH01002258G0470, PH01000191G0930, PH01000130G1470, PH01001287G0090, PH01000969G0340, PH01000439G0650, PH01002498G0220, PH01001672G0260, PH01005377G0020, PH01000901G0570, PH01003885G0100, PH01000456G0450, PH01003162G0150, PH01000478G1050, PH01079158G0010, PH01000985G0550, PH01000791G0180, PH01001115G0410, PH01004270G0030, PH01000524G0460, PH01000403G0910, PH01000784G0210, PH01190965G0010,
PH01006158G0060, PH01001525G0180, PH01000031G2430, PH01001852G0140, PH01000147G0110, PH01003018G0160, PH01001477G0260, PH01000142G0700, PH01010574G0010, PH01000043G0020, PH01000243G0230, PH01000665G0750, PH01000087G1230, PH01004055G0040, PH01000683G0330, PH01000877G0280, PH01000112G0960, PH01000243G0480, PH01000090G1480, PH01000353G1140, PH01000364G0410, PH01002278G0200, PH01000936G0260, PH01000083G1500, PH01158416G0010,
PH01000298G0410, PH01001649G0250, PH01000427G0450, PH01000124G1450, PH01000630G0360, PH01003445G0150, PH01000044G1380, PH01000147G1210, PH01001502G0010, PH01002103G0230, PH01001391G0320, PH01001737G0390, PH01000266G1270, PH01005112G0010, PH01000152G0970, PH01000473G0370, PH01001047G0120, PH01000461G0040, PH01003237G0170, PH01001802G0210, PH01000086G1500, PH01002353G0040, PH01000957G0440, PH01000361G0580, PH01001044G0510,
PH01003616G0080, PH01000881G0350, PH01000438G0880, PH01003239G0150, PH01001510G0340, PH01003949G0150, PH01000101G1190, PH01004023G0160, PH01003715G0090, PH01000908G0560, PH01002784G0240, PH01000515G0230, PH01001573G0220, PH01001378G0550, PH01000196G0550, PH01001770G0210, PH01000303G0730, PH01000393G0840, PH01004397G0010, PH01000410G0590, PH01000212G0710, PH01000020G1300, PH01001609G0220, PH01000272G0900, PH01000634G0200,
PH01000672G0180, PH01082848G0010, PH01003045G0020, PH01034586G0010, PH01000447G0290, PH01000981G0170, PH01000018G1810, PH01000916G0360, PH01007612G0010, PH01001298G0150, PH01000314G0690, PH01002164G0150, PH01003162G0140, PH01002674G0050, PH01000505G0760, PH01000929G0560, PH01000850G0330, PH01003751G0100, PH01000143G0710, PH01004047G0070, PH01001703G0350, PH01000355G0200, PH01000607G0640, PH01000565G0150, PH01000005G2200,
PH01000111G1510, PH01001317G0220, PH01001452G0160, PH01002246G0310, PH01000606G0260, PH01006031G0060, PH01001548G0400, PH01004770G0010, PH01000707G0870, PH01000679G0010, PH01000050G1490, PH01000742G0600, PH01000022G1910, PH01003317G0100, PH01002035G0320, PH01001638G0130, PH01000784G0570, PH01000356G0310, PH01000875G0690, PH01002112G0230, PH01146534G0010, PH01000783G0380, PH01000369G0400, PH01000358G0650, PH01001214G0260,
PH01000087G0190, PH01001237G0070, PH01000005G0140, PH01001038G0160, PH01002158G0240, PH01000048G0790, PH01000985G0360, PH01000158G0880, PH01000296G1040, PH01001580G0280, PH01000130G0620, PH01000009G1330, PH01000101G0070, PH01000191G0390, PH01010078G0020, PH01001092G0350, PH01001870G0200, PH01000040G0670, PH01002561G0100, PH01003599G0120, PH01000222G0920, PH01000110G1200, PH01005177G0110, PH01001799G0020, PH01001463G0180,
PH01000037G0690, PH01001981G0300, PH01000187G0970, PH01000570G0290, PH01000457G0960, PH01000162G0280, PH01000010G3140, PH01000052G0040, PH01000203G0810, PH01000065G1770, PH01000178G0200, PH01000861G0140, PH01000170G1250, PH01000000G5430, PH01008100G0010, PH01003348G0170, PH01002647G0250, PH01002792G0300, PH01001095G0280, PH01001017G0380, PH01000311G0160, PH01003810G0080, PH01000113G1200, PH01000751G0410, PH01003954G0110,
PH01001146G0220, PH01035592G0010, PH01000009G2500, PH01000062G1630, PH01005591G0050, PH01001215G0380, PH01001037G0590, PH01003163G0170, PH01000311G0590, PH01001678G0350, PH01000721G0380, PH01000495G0780, PH01000715G0500, PH01000286G0940, PH01000313G1050, PH01000113G1420, PH01002390G0270, PH01002706G0160, PH01000002G4240, PH01002783G0120, PH01000213G1410, PH01001035G0240, PH01000062G1990, PH01002268G0190, PH01007234G0010,
PH01000025G1710, PH01001407G0470, PH01000004G2870, PH01000317G0970, PH01001548G0360, PH01002667G0100, PH01275960G0010, PH01002968G0110, PH01009727G0010, PH01001478G0020, PH01002298G0160, PH01003506G0210, PH01001659G0170, PH01000155G0900, PH01000114G0660, PH01004538G0120, PH01004203G0010, PH01001182G0030, PH01002324G0300, PH01090052G0010, PH01260002G0010, PH01000106G0210, PH01000256G1170, PH01000080G0110, PH01000037G1560,
PH01001034G0040, PH01000325G0810, PH01001519G0510, PH01063291G0010, PH01001164G0590, PH01000727G0010, PH01000076G0060, PH01000974G0440, PH01000520G0250, PH01002374G0280, PH01000753G0680, PH01000352G0790, PH01000270G0660, PH01000020G0900, PH01002340G0150, PH01002122G0040, PH01000068G0880, PH01000147G0060, PH01268895G0010, PH01001991G0330, PH01003734G0070, PH01000821G0260, PH01000005G1530, PH01000484G0010, PH01156283G0010,
PH01001866G0480, PH01000364G1020, PH01005115G0030, PH01001473G0280, PH01001573G0480, PH01000395G0750, PH01000885G0190, PH01002159G0270, PH01000653G0020, PH01000376G0330, PH01001791G0390, PH01002500G0280, PH01000788G0540, PH01000035G1950, PH01000856G0550, PH01004335G0060, PH01002343G0290, PH01001785G0160, PH01000845G0610, PH01001213G0550, PH01000176G1000, PH01001401G0070, PH01001817G0090, PH01003693G0040, PH01000282G1230,
PH01000284G0100, PH01002432G0280, PH01000814G0570, PH01000000G2620, PH01000106G0440, PH01003272G0100, PH01001343G0330, PH01002011G0380, PH01000408G0010, PH01002856G0130, PH01001300G0390, PH01002255G0240, PH01000141G0870, PH01000546G0830, PH01000044G1500, PH01002056G0330, PH01000153G0790, PH01001556G0050, PH01000113G1130, PH01002804G0240, PH01000789G0720, PH01000718G0330, PH01000831G0330, PH01001103G0240, PH01004525G0030,
PH01000384G0920, PH01000148G1480, PH01168997G0010, PH01000841G0430, PH01001634G0360, PH01000082G0020, PH01001256G0220, PH01000257G0470, PH01000171G0550, PH01002849G0250, PH01000570G0850, PH01000020G0530, PH01247442G0010, PH01002612G0190, PH01000014G0040, PH01000295G0240, PH01002459G0270, PH01001302G0480, PH01011016G0010, PH01000941G0100, PH01000758G0280, PH01002905G0090, PH01001395G0030, PH01154788G0010, PH01001387G0440,
PH01002204G0020, PH01000068G1440, PH01000031G0300, PH01042209G0010, PH01216882G0010, PH01000938G0330, PH01000078G1270, PH01000917G0270, PH01000273G0960, PH01001521G0030, PH01000781G0600, PH01161603G0010, PH01001785G0100, PH01000133G1110, PH01001281G0100, PH01001295G0520, PH01156540G0010, PH01001615G0050, PH01002571G0130, PH01000644G0030, PH01000259G1000, PH01000032G2110, PH01003579G0150, PH01000383G0120, PH01000429G0230,
PH01002352G0080, PH01000759G0160, PH01001377G0110, PH01002115G0150, PH01000328G0140, PH01005033G0020, PH01000136G1320, PH01000423G0270, PH01001317G0090, PH01000045G1100, PH01000056G1510, PH01000272G0790, PH01002648G0250, PH01001660G0260, PH01000804G0260, PH01000532G0700, PH01000243G0160, PH01154100G0010, PH01000945G0570, PH01000191G1450, PH01000407G0980, PH01001053G0070, PH01004252G0100, PH01000825G0250, PH01001797G0450,
PH01001827G0140, PH01000250G0010, PH01000053G0880, PH01000014G0030, PH01211239G0010, PH01002242G0120, PH01004002G0020, PH01001004G0040, PH01000941G0320, PH01002444G0270, PH01001033G0070, PH01000019G0470, PH01002506G0180, PH01001044G0070, PH01000588G0480, PH01000026G1700, PH01000554G0460, PH01001305G0030, PH01000171G0040, PH01000005G3140, PH01000201G0980, PH01001224G0510, PH01001210G0070, PH01001355G0320, PH01001834G0270,
PH01005325G0010, PH01001537G0050, PH01000068G0940, PH01001011G0070, PH01005261G0040, PH01000040G1390, PH01002779G0140, PH01007292G0010, PH01002273G0270, PH01000003G0190, PH01003507G0080, PH01002955G0050, PH01001519G0020, PH01073698G0010, PH01273287G0010, PH01000562G0630, PH01000063G1910, PH01000090G0090, PH01001163G0190, PH01000761G0580, PH01002370G0100, PH01002393G0120
